Lipoprotein biosynthesis (diacylglyceryl transfer) in Adhaeribacter rhizoryzae

Class: Protein modification. Proteins placed by automatic annotation (unreviewed entries).

Member: phosphatidylglycerol--prolipoprotein diacylglyceryl transferase (EC 2.5.1.145). Genes: lgt (F0145_10325, A0A5M6DK24)
  L-cysteinyl-[prolipoprotein] + a 1,2-diacyl-sn-glycero-3-phospho-(1'-sn-glycerol) = an S-1,2-diacyl-sn-glyceryl-L-cysteinyl-[prolipoprotein] + sn-glycerol 1-phosphate + H(+) [RHEA:56712]
